Galactose metabolism in Handroanthus impetiginosus

Class: Carbohydrate metabolism. Proteins placed by automatic annotation (unreviewed entries).

Member: UDP-glucose 4-epimerase (EC 5.1.3.2). Genes: CDL12_29493 (A0A2G9FYA2), CDL12_22024 (A0A2G9GK74), CDL12_07157 (A0A2G9HRJ4), CDL12_07156 (A0A2G9HS71), CDL12_03240 (A0A2G9I2S2), CDL12_03239 (A0A2G9I2S4)
  UDP-alpha-D-glucose = UDP-alpha-D-galactose [RHEA:22168]
Other members. Genes: CDL12_06924 (A0A2G9HS76)
